Potri.015G048000 targets
Populus trichocarpa, PlantRegMap

Method: promoter motif matches that lie in conserved elements or pass the FunTFBS conservation filter

Targets with a functional binding site (FunTFBS) (107):
Potri.001G028700, Potri.001G041800, Potri.001G112400, Potri.001G124100, Potri.001G154100, Potri.001G162300, Potri.001G324800, Potri.001G349100, Potri.001G404100, Potri.002G009100, Potri.002G069000, Potri.002G082100, Potri.002G106000, Potri.002G149700, Potri.002G190400, Potri.002G191600, Potri.003G046100, Potri.003G119700, Potri.003G150600, Potri.003G195200, Potri.003G200600, Potri.004G034100, Potri.004G092800, Potri.004G176100, Potri.004G190000,
Potri.004G190100, Potri.004G198700, Potri.005G100200, Potri.005G118200, Potri.005G141200, Potri.005G150700, Potri.005G150800, Potri.005G175800, Potri.005G187700, Potri.005G210500, Potri.005G241400, Potri.005G249700, Potri.006G051100, Potri.006G086500, Potri.006G111400, Potri.006G138700, Potri.006G138900, Potri.006G164000, Potri.006G173900, Potri.006G186200, Potri.006G188700, Potri.006G198300, Potri.006G210700, Potri.006G259800, Potri.007G029700,
Potri.007G046900, Potri.007G070900, Potri.007G109200, Potri.008G061700, Potri.008G096500, Potri.008G132700, Potri.008G133400, Potri.008G189900, Potri.009G097700, Potri.009G119800, Potri.009G127800, Potri.009G136400, Potri.010G030200, Potri.010G044100, Potri.010G090500, Potri.010G101200, Potri.010G108200, Potri.010G111500, Potri.010G116500, Potri.010G143900, Potri.010G214100, Potri.010G228600, Potri.010G229200, Potri.011G086800, Potri.011G121900,
Potri.012G032900, Potri.012G034900, Potri.012G037200, Potri.012G058200, Potri.012G100200, Potri.012G105700, Potri.012G141300, Potri.013G062800, Potri.013G148500, Potri.014G066300, Potri.014G159300, Potri.014G165300, Potri.015G026300, Potri.015G077100, Potri.016G017900, Potri.016G031100, Potri.016G064100, Potri.016G121000, Potri.016G134900, Potri.017G043200, Potri.017G063000, Potri.018G083500, Potri.018G086300, Potri.018G109100, Potri.018G126000,
Potri.019G019300, Potri.019G025100, Potri.019G038700, Potri.T069700, Potri.T074800, Potri.T087500, Potri.T094400

Targets with a motif in a conserved element (146):
Potri.001G029700, Potri.001G055300, Potri.001G060900, Potri.001G080000, Potri.001G109400, Potri.001G131300, Potri.001G138400, Potri.001G140500, Potri.001G143900, Potri.001G152300, Potri.001G154700, Potri.001G257000, Potri.001G348900, Potri.001G382800, Potri.002G047700, Potri.002G081000, Potri.002G085900, Potri.002G092700, Potri.002G101900, Potri.002G160900, Potri.002G167100, Potri.002G238800, Potri.003G006300, Potri.003G062000, Potri.003G080000,
Potri.003G082600, Potri.003G095400, Potri.003G122400, Potri.003G161300, Potri.003G173100, Potri.003G194700, Potri.003G194900, Potri.003G195300, Potri.003G199900, Potri.003G200000, Potri.004G003700, Potri.004G041200, Potri.004G062400, Potri.004G160200, Potri.004G160300, Potri.004G234300, Potri.005G024200, Potri.005G040600, Potri.005G078700, Potri.005G080900, Potri.005G085200, Potri.005G085600, Potri.005G102500, Potri.005G155000, Potri.005G180200,
Potri.005G216800, Potri.005G232300, Potri.006G040300, Potri.006G092400, Potri.006G098700, Potri.006G106300, Potri.006G127400, Potri.006G131300, Potri.006G143800, Potri.006G158000, Potri.006G160100, Potri.006G180500, Potri.006G201700, Potri.007G042300, Potri.007G079800, Potri.007G089000, Potri.007G113100, Potri.007G114800, Potri.007G120100, Potri.008G015400, Potri.008G069400, Potri.008G085900, Potri.008G092000, Potri.008G094500, Potri.008G139500,
Potri.008G140400, Potri.008G142900, Potri.008G174100, Potri.008G178000, Potri.008G191600, Potri.009G005900, Potri.009G052600, Potri.009G093700, Potri.009G123000, Potri.010G001200, Potri.010G060300, Potri.010G076700, Potri.010G131900, Potri.010G152000, Potri.010G188400, Potri.010G194800, Potri.010G196400, Potri.010G199100, Potri.011G014300, Potri.011G055600, Potri.011G074100, Potri.011G074900, Potri.011G114500, Potri.012G002000, Potri.012G035600,
Potri.012G063800, Potri.012G081300, Potri.012G086500, Potri.012G094400, Potri.012G095800, Potri.012G105000, Potri.012G111100, Potri.012G134100, Potri.012G145800, Potri.013G014900, Potri.013G039100, Potri.013G124400, Potri.013G140100, Potri.013G147100, Potri.014G025300, Potri.014G111700, Potri.014G115500, Potri.014G138600, Potri.014G162100, Potri.014G185600, Potri.015G056800, Potri.015G062100, Potri.015G093600, Potri.015G099500, Potri.015G109200,
Potri.015G142700, Potri.016G029600, Potri.016G035700, Potri.016G058100, Potri.016G090500, Potri.016G142400, Potri.017G013300, Potri.018G032600, Potri.018G053600, Potri.018G062900, Potri.018G095800, Potri.018G112800, Potri.018G114300, Potri.019G031900, Potri.019G056500, Potri.019G091900, Potri.T015800, Potri.T068900, Potri.T138300, Potri.T165200, Potri.T168100
